Galactose metabolism in Pectobacterium wasabiae (strain WPP163)
Subsystem of Path2Models BMID000000141064, a genome-scale metabolic model of Pectobacterium wasabiae (strain WPP163). It holds 32 reactions and 27 genes.
The model assigns no subsystems; reactions are grouped by the KEGG pathway of their KEGG reaction, so a group may be only a fragment of its pathway. Arrows are two-way because the pipeline did not curate directions.

reaction | equation | compartment | EC | gene rule | PMID
MNXR34277_i: alpha-D-Glucose 1-phosphate 1,6-phosphomutase | alpha-D-glucose 6-phosphate(2-) <-> alpha-D-glucose 1-phosphate(2-) | intracellular | 5.4.2.10, 5.4.2.2, 5.4.2.5, 5.4.2.6, 5.4.2.8 | Pecwa_3119 | -
MNXR37123_i: UTP:alpha-D-glucose-1-phosphate uridylyltransferase | H(+) + diphosphate(3-) + UDP-D-glucose(2-) <-> H(+) + UTP (3-) + alpha-D-glucose 1-phosphate(2-) | intracellular | 2.7.7.9 | Pecwa_2281 or Pecwa_3015 | -
MNXR56013_i: UDP-glucose:alpha-D-galactose-1-phosphate uridylyltransferase | alpha-D-galactose 1-phosphate(2-) + UDP-D-glucose(2-) <-> alpha-D-glucose 1-phosphate(2-) + UDP-alpha-D-galactose | intracellular | 2.7.7.12 | Pecwa_1325 | -
MNXR55998_i: UDP-glucose 4-epimerase | UDP-D-glucose(2-) <-> UDP-alpha-D-galactose | intracellular | 5.1.3.2 | Pecwa_3069 | -
MNXR55540_i: UTP:alpha-D-galactose-1-phosphate uridylyltransferase | H(+) + diphosphate(3-) + UDP-alpha-D-galactose <-> H(+) + UTP (3-) + alpha-D-galactose 1-phosphate(2-) | intracellular | 2.7.7.10 | Pecwa_1325 | -
MNXR32659_i: ATP:D-galactose 1-phosphotransferase | H(+) + alpha-D-galactose 1-phosphate(2-) + ADP <-> ATP + D-galactopyranose | intracellular | 2.7.1.6 | Pecwa_1326 | -
MNXR35877_i: R03634 | raffinose + D-galactopyranose <-> stachyose + H2O | intracellular | 3.2.1.22 | Pecwa_0847 | -
MNXR59507_i: Stachyose fructohydrolase | stachyose + H2O <-> beta-D-fructofuranose + manninotriose | intracellular | 3.2.1.26 | Pecwa_0392 | -
MNXR59878_i: R05549 | melibiose + D-galactopyranose <-> manninotriose + H2O | intracellular | 3.2.1.22 | Pecwa_0847 | -
MNXR55928_i: sucrose glucohydrolase | sucrose + H2O <-> beta-D-fructofuranose + D-glucopyranose | intracellular | 3.2.1.10, 3.2.1.20, 3.2.1.26, 3.2.1.48 | Pecwa_2626 | -
MNXR55876_i: Raffinose fructohydrolase | H2O + raffinose <-> melibiose + beta-D-fructofuranose | intracellular | 3.2.1.26 | Pecwa_0392 | -
MNXR31035_i: melibiose galactohydrolase | melibiose + H2O <-> D-glucopyranose + D-galactopyranose | intracellular | 3.2.1.20, 3.2.1.22 | Pecwa_0847 | -
MNXR32322_i: Raffinose galactohydrolase | H2O + raffinose <-> sucrose + D-galactopyranose | intracellular | 3.2.1.22 | Pecwa_0847 | -
MNXR31560_i: Galactosylglycerol galactohydrolase | H2O + 3-beta-D-galactosyl-sn-glycerol <-> alditol + D-galactopyranose | intracellular | 3.2.1.22 | Pecwa_0847 | -
MNXR31168_i: Epimelibiose galactohydrolase | H2O + Epimelibiose <-> D-mannopyranose + D-galactopyranose | intracellular | 3.2.1.22 | Pecwa_0847 | -
MNXR55703_i: Melibiitol galactohydrolase | H2O + 1-O-β-D-glucopyranosyl-D-mannitol <-> D-glucitol + D-galactopyranose | intracellular | 3.2.1.22 | Pecwa_0847 | -
MNXR31508_i: 3-O-alpha-D-Galactosyl-1D-myo-inositol galactohydrolase | H2O + alpha-D-galactosyl-(1->3)-1D-myo-inositol <-> myo-inositol + D-galactopyranose | intracellular | 3.2.1.22 | Pecwa_0847 | -
MNXR35625_i: Lactose galactohydrolase | H2O + lactose <-> D-galactopyranose + alpha-D-glucose | intracellular | 3.2.1.108, 3.2.1.23 | Pecwa_1768 | -
MNXR14890_i: ATP:alpha-D-glucose 6-phosphotransferase | H(+) + alpha-D-glucose 6-phosphate(2-) + ADP <-> ATP + alpha-D-glucose | intracellular | 2.7.1.1, 2.7.1.2 | Pecwa_3057 | -
MNXR14892_i: alpha-D-Glucose 6-phosphate phosphohydrolase | H2O + alpha-D-glucose 6-phosphate(2-) <-> phosphate + alpha-D-glucose | intracellular | 3.1.3.9 | Pecwa_3057 | -
MNXR59222_i: Galactan galactohydrolase | H2O + galactan <-> galactan + D-galactopyranose | intracellular | 3.2.1.23 | Pecwa_1317 or Pecwa_1768 or Pecwa_2635 | -
MNXR59464_i: UTP:D-Tagatose 6-phosphate 1-phosphotransferase | 2 H(+) + D-tagatose 1,6-bisphosphate + UDP <-> UTP (3-) + D-tagatofuranose 6-phosphate(2-) | intracellular | 2.7.1.11 | Pecwa_0138 or Pecwa_2252 | -
MNXR4173_i: ATP:D-tagatose-6-phosphate 1-phosphotransferase | H(+) + D-tagatose 1,6-bisphosphate + ADP <-> ATP + D-tagatofuranose 6-phosphate(2-) | intracellular | 2.7.1.11, 2.7.1.144, 2.7.1.145, 2.7.1.56 | Pecwa_0138 or Pecwa_2252 | -
MNXR59463_i: CTP:D-Tagatose 6-phosphate 1-phosphotransferase | 2 H(+) + D-tagatose 1,6-bisphosphate + CDP <-> CTP(3-) + D-tagatofuranose 6-phosphate(2-) | intracellular | 2.7.1.11 | Pecwa_0138 or Pecwa_2252 | -
MNXR59465_i: ITP:D-Tagatose 6-phosphate 1-phosphotransferase | 2 H(+) + D-tagatose 1,6-bisphosphate + IDP <-> ITP(3-) + D-tagatofuranose 6-phosphate(2-) | intracellular | 2.7.1.11 | Pecwa_0138 or Pecwa_2252 | -
MNXR5031_i: D-tagatose 1,6-bisphosphate D-glyceraldehyde-3-phosphate-lyase (glycerone-phosphate-forming) | D-tagatose 1,6-bisphosphate <-> D-glyceraldehyde 3-phosphate + glycerone phosphate | intracellular | 4.1.2.40 | Pecwa_2246 or Pecwa_2386 or Pecwa_2393 | -
MNXR33277_i: 2-dehydro-3-deoxy-D-galactonate-6-phosphate D-glyceraldehyde-3-phosphate-lyase (pyruvate-forming) | pyruvate + D-glyceraldehyde 3-phosphate <-> 6-phosphonato-2-dehydro-3-deoxy-D-galactate(3-) | intracellular | 4.1.2.21 | Pecwa_0024 | -
MNXR33792_i: ATP:2-dehydro-3-deoxy-galactonokinase | H(+) + ADP + 6-phosphonato-2-dehydro-3-deoxy-D-galactate(3-) <-> 2-dehydro-3-deoxy-D-galactonate + ATP | intracellular | 2.7.1.58 | Pecwa_0023 | -
MNXR2500_i: D-Galactonate hydro-lyase | D-galactonate <-> 2-dehydro-3-deoxy-D-galactonate + H2O | intracellular | 4.2.1.6 | Pecwa_0025 or Pecwa_1554 | -
MNXR60756_i: Protein-N(pai)-phosphohistidine:N-Acetyl-D-galactosamine N(pai)-phosphotransferase | 2 H(+) + Protein histidine + N-acetyl-D-galactosamine 6-phosphate <-> N-acetyl-D-galactosamine + Protein N(pi)-phospho-L-histidine | intracellular | 2.7.1.69 | Pecwa_2387 or Pecwa_2388 or Pecwa_2389 or Pecwa_2390 | -
MNXR60757_i: Protein-N(pai)-phosphohistidine:D-Galactosamine N(pai)-phosphotransferase | 2 H(+) + D-galactosamine 6-phosphate + Protein histidine <-> Protein N(pi)-phospho-L-histidine + D-Chondrosamine | intracellular | 2.7.1.69 | Pecwa_2390 | -
MNXR59797_i: N-acetyl-D-galactosamine 6-phosphate amidohydrolase | H2O + N-acetyl-D-galactosamine 6-phosphate <-> acetate + D-galactosamine 6-phosphate | intracellular | 3.5.1.25 | Pecwa_2391 | -

Genes: Pecwa_3119, Pecwa_3057, Pecwa_2281, Pecwa_3015, Pecwa_0847, Pecwa_0138, Pecwa_2252, Pecwa_2246, Pecwa_2386, Pecwa_2393, Pecwa_0024, Pecwa_0392, Pecwa_2626, Pecwa_1768, Pecwa_3069, Pecwa_1325, Pecwa_1326, Pecwa_0023, Pecwa_0025, Pecwa_1554, Pecwa_1317, Pecwa_2635, Pecwa_2387, Pecwa_2388, Pecwa_2389, Pecwa_2390, Pecwa_2391